EMBL GEMs Bifidobacterium crudilactis LMG 23609: Threonine and Lysine Metabolism
Organism: Bifidobacterium crudilactis LMG 23609
12 reactions and 14 genes.
The model file names no subsystems; reactions are grouped by the subsystem or pathway that their identifiers have in BiGG, VMH, KEGG or MetaCyc, so a group may be only a fragment of its pathway.

- L-Aspartate + ATP <=> 4-Phospho-L-aspartate + ADP in the cytosol. Aspartate kinase (EC 2.7.2.4), encoded by ACFWT0_RS08605 [WP_034250814_1] or WP_084674509.1.
- L-Aspartate 4-semialdehyde + NADP+ + Phosphate <=> 4-Phospho-L-aspartate + H+ + NADPH in the cytosol. Aspartate-semialdehyde dehydrogenase (EC 1.2.1.11), encoded by WP_034250815.1.
- L-Homoserine + NADP+ <=> L-Aspartate 4-semialdehyde + H+ + NADPH in the cytosol. Homoserine dehydrogenase (NADPH) (EC 1.1.1.3), encoded by ACFWT0_RS09455 [WP_034250887_1].
- L-Aspartate 4-semialdehyde + Pyruvate => 2,3-Dihydrodipicolinate + H+ + 2 H2O in the cytosol. Dihydrodipicolinate synthase, encoded by WP_034253099.1.
- 2,3-Dihydrodipicolinate + H+ + NADPH => NADP+ + 2,3,4,5-Tetrahydrodipicolinate in the cytosol. Dihydrodipicolinate reductase (NADPH) (EC 1.3.1.26), encoded by WP_034253101.1.
- H2O + Succinyl-CoA + 2,3,4,5-Tetrahydrodipicolinate => CoA + N-Succinyl-2-L-amino-6-oxoheptanedioate in the cytosol. Tetrahydrodipicolinate succinylase (EC 2.3.1.117), encoded by WP_034251816.1.
- 2-Oxoglutarate + N-Succinyl-LL-2,6-diaminoheptanedioate <=> L-Glutamate + N-Succinyl-2-L-amino-6-oxoheptanedioate in the cytosol. Succinyldiaminopimelate transaminase (EC 2.6.1.17), encoded by WP_051867251.1.
- ATP + L-Homoserine => ADP + H+ + O-Phospho-L-homoserine in the cytosol. Homoserine kinase (EC 2.7.1.39), encoded by WP_034250888.1.
- H2O + O-Phospho-L-homoserine => Phosphate + L-Threonine in the cytosol. Threonine synthase (EC 4.2.3.1), encoded by WP_034253801.1.
- H2O + N-Succinyl-LL-2,6-diaminoheptanedioate => LL-2,6-Diaminoheptanedioate + Succinate in the cytosol. Succinyl-diaminopimelate desuccinylase (EC 3.5.1.18), encoded by WP_034253780.1 or WP_051867197.1.
- LL-2,6-Diaminoheptanedioate <=> Meso-2,6-Diaminoheptanedioate in the cytosol. Diaminopimelate epimerase (EC 5.1.1.7), encoded by WP_034253003.1.
- Meso-2,6-Diaminoheptanedioate + H+ => CO2 + L-Lysine in the cytosol. Diaminopimelate decarboxylase (EC 4.1.1.20), encoded by WP_084674495.1.

Genes: WP_034250815.1, ACFWT0_RS08605, WP_084674509.1, WP_084674495.1, WP_034253003.1, WP_034253101.1, WP_034253099.1, ACFWT0_RS09455, WP_034250888.1, WP_034253780.1, WP_051867197.1, WP_051867251.1, WP_034251816.1, WP_034253801.1